Pyridoxal 5'-phosphate salvage in Akanthomyces lecanii RCEF 1005

Class: Cofactor metabolism. Proteins placed by automatic annotation (unreviewed entries).

Other members. Genes: LEL_02147 (A0A162KHN1), LEL_00939 (A0A168K9C0)
